MapMan bin: Vesicle trafficking > exocytic trafficking > cross-kingdom extracellular vesicle trafficking
Species: Chenopodium quinoa
Database: MapMan bin assignment (MapMan store resource 546)
Identifier: 22.4.4
Parent bin: Vesicle trafficking > exocytic trafficking
Child terms with annotated genes: Vesicle trafficking > exocytic trafficking > cross-kingdom extracellular vesicle trafficking > regulatory protein (TET8/9) (2); Vesicle trafficking > exocytic trafficking > cross-kingdom extracellular vesicle trafficking > sRNA cargo-loading helicase (RH11/37) (4)

Vesicle trafficking > exocytic trafficking > cross-kingdom extracellular vesicle trafficking > regulatory protein (TET8/9) (2):
aur62028404-ra, aur62039758-ra

Vesicle trafficking > exocytic trafficking > cross-kingdom extracellular vesicle trafficking > sRNA cargo-loading helicase (RH11/37) (4):
aur62011118-ra, aur62013374-ra, aur62015295-ra, aur62032740-ra
